L-proline biosynthesis III

Organism: Glycine max
Source: SoyCyc table of 20230103 (computationally predicted pathway/genome database)

Reactions in order:
1. L-glutamate + ATP => γ-L-glutamyl 5-phosphate + ADP (EC 2.7.2.11; GLUTKIN-RXN)
   enzyme: glutamate 5-kinase, encoded by Glyma.02G251100, Glyma.07G137300, Glyma.14G065600, Glyma.14G110800, Glyma.03G069400, Glyma.18G034300, Glyma.18G188000
2. γ-L-glutamyl 5-phosphate + NADPH + H+ => L-glutamate 5-semialdehyde + phosphate + NADP+ (EC 1.2.1.41; GLUTSEMIALDEHYDROG-RXN)
   enzyme: glutamate-5-semialdehyde dehydrogenase, encoded by Glyma.02G251100, Glyma.07G137300, Glyma.14G065600, Glyma.14G110800, Glyma.03G069400, Glyma.18G034300, Glyma.18G188000
3. L-ornithine + 2-oxoglutarate => L-glutamate + L-glutamate 5-semialdehyde (EC 2.6.1.13; ORNITHINE-GLU-AMINOTRANSFERASE-RXN)
   enzyme: Ornithine--oxo-glutarate aminotransferase, encoded by Glyma.19G189900, Glyma.17G184700
   enzyme: ornithine aminotransferase, encoded by Glyma.05G141900, Glyma.08G097800, Glyma.02G189300
4. L-glutamate 5-semialdehyde <=> H+ + H2O + (S)-1-pyrroline-5-carboxylate (SPONTPRO-RXN; spontaneous)
   follows step 2
5. (S)-1-pyrroline-5-carboxylate + NAD(P)H + 2 H+ => L-proline + NAD(P)+ (EC 1.5.1.2; PYRROLINECARBREDUCT-RXN)
   enzyme: pyrroline-5-carboxylate reductase, encoded by Glyma.03G129100, Glyma.19G131500

Genes (14): Glyma.02G251100, Glyma.07G137300, Glyma.14G065600, Glyma.14G110800, Glyma.03G069400, Glyma.18G034300, Glyma.18G188000, Glyma.19G189900, Glyma.05G141900, Glyma.08G097800, Glyma.02G189300, Glyma.17G184700, Glyma.03G129100, Glyma.19G131500

Identifier: PWY-3341
Pathway class: L-proline Biosynthesis
Evidence in the reference record: experimental
References: PMID 8022935, 1384052, 9576796, 8103048, 15032841, 12602867, 14742440

Summary (from the reference record of this pathway):
In addition to be a major constituent of proteins, proline also acts as an osmotic protectant in bacteria, plants and animals that are under osmotic stress. In Arabidopsis, proline can account for up to 20% of the free amino acid pool after salt stress[PMID 8022935]. There are two alternative routes in proline biosynthesis in higher plants: the ornithine and the glutamate pathways. It is also known that, as in plants, both ornithine and glutamate are precursors of proline biosynthesis in microorganisms and mammals. The plant glutamate pathway differs from that in bacteria and human. In bacteria and human, the conversion of glutamate to glutamate-5-semialdehyde (GSA) is catalyzed by two enzymes via two consecutive reactions, whereas, in higher plants the conversion is catalyzed by a bi-functional enzyme in a single reaction[PMID 1384052]. Many research activities have been devoted to understand the relative contributions of the two alternative pathways to the increased proline accumulations under stress. Measurement of free proline content and gene expression and enzyme activity levels from salt-stress treated plants[PMID 9576796] showed that in young Arabidopsis plants, both the ornithine and the glutamate pathways contribute to the increase of proline level during osmotic stress, whereas, in adult plants, only the glutamate pathway plays an important role in proline accumulation. The decreased ornithine aminotransferase (OAT) and increased pyrroline-5-carboxylate synthetase (P5CS) transcripts level in salt-stressed month bean plants suggested that the glutamate pathway is the major contributor in proline accumulation upon osmotic stress[PMID 8103048]. The same study also found that the glutamate pathway is upregulated under nitrogen limitation, whereas, the ornithine pathway is prominent under high nitrogen input. Studies of transcripts level of P5CS and OAT and their correlations with the free proline content in Medicago, however, suggested that both the ornithine and the glutamate pathways contribute to the osmotic stress-induced proline accumulation[PMID 15032841]. Abscisic acid (ABA) and salt stress stimulate proline biosynthesis in plants[PMID 12602867]. On the other hand, phospholipase D (PLD) was shown a negative regulator of proline biosynthesis in Arabidopsis thaliana[PMID 14742440]. The first reaction catalyzed by P5CS is the rate-limiting step. P5CS is primarily regulated at the transcriptional level[PMID 9351242].
